External stimuli response > temperature > cold response > cold sensor (COLD1)
Eragrostis curvula, MapMan bin assignment (PLAZA 5.0)

Identifier: 26.4.3.1
Parent bin: External stimuli response > temperature > cold response

Genes assigned to this bin (1):
- EJB05_39418
